pyrimidine deoxyribonucleotides de novo biosynthesis II

Organism: Zea mays CML277
Source: MaizeGDB_E2P2_CML277 E2P2 pathway table (computationally predicted pathway/genome database)

Reactions in order:
1. formate + CTP + H+ => dCTP + CO2 + H2O (EC 1.1.98.6; RXN0-723)
   no enzyme is linked to this step in the database
2. H+ + H2O + dCTP => ammonium + dUTP (EC 3.5.4.13; DCTP-DEAM-RXN)
   no enzyme is linked to this step in the database
3. formate + UTP + H+ => dUTP + CO2 + H2O (EC 1.1.98.6; RXN0-724)
   no enzyme is linked to this step in the database
4. dUTP + H2O => H+ + dUMP + diphosphate (EC 3.6.1.23, 3.6.1.9; DUTP-PYROP-RXN)
   enzyme: dUTP diphosphatase, encoded by Zm00024ab052990
   follows step 2
5. a 5,10-methylenetetrahydrofolate + dUMP => dTMP + a 7,8-dihydrofolate (EC 2.1.1.45; THYMIDYLATESYN-RXN)
   enzyme: thymidylate synthase, encoded by Zm00024ab114470, Zm00024ab172590, Zm00024ab182920
6. ATP + dTMP => ADP + dTDP (EC 2.7.4.12, 2.7.4.13, 2.7.4.9; DTMPKI-RXN)
   no enzyme is linked to this step in the database
7. ATP + dTDP => ADP + dTTP (EC 2.7.4.6; DTDPKIN-RXN)
   enzyme: nucleoside-diphosphate kinase, encoded by Zm00024ab024200, Zm00024ab083110, Zm00024ab185750, Zm00024ab303340, Zm00024ab328550, Zm00024ab352580, Zm00024ab419490, Zm00024ab419680

Genes (12): Zm00024ab052990, Zm00024ab114470, Zm00024ab172590, Zm00024ab182920, Zm00024ab024200, Zm00024ab083110, Zm00024ab185750, Zm00024ab303340, Zm00024ab328550, Zm00024ab352580, Zm00024ab419490, Zm00024ab419680

Identifier: PWY-7187
Pathway class: Pyrimidine Deoxyribonucleotide De Novo Biosynthesis
Part of: superpathway of pyrimidine deoxyribonucleotides de novo biosynthesis (E. coli)
Linked pathways: dCTP -> pyrimidine deoxyribonucleotides de novo biosynthesis I
Evidence in the reference record: experimental
